A KEGG organism pathway
Organism: Arvicola amphibius (Eurasian water vole) (Eukaryotes > Animals > Mammals > Rodents)
Derived from the reference map by orthology, which does not show that the pathway is active here.

Reactions
  Succinate + Quinone => Fumarate + Hydroquinone. Quinone + Succinate <=> Hydroquinone + Fumarate (R02164, EC 1.3.5.1). Catalysed by succinate dehydrogenase (ubiquinone) flavoprotein subunit: Sdha (119809157); succinate dehydrogenase (ubiquinone) iron-sulfur subunit: Sdhb (119816786); succinate dehydrogenase (ubiquinone) cytochrome b560 subunit: Sdhc (119827624); succinate dehydrogenase (ubiquinone) membrane anchor subunit: Sdhd (119809004).
  Ubiquinone + NADH + H+ => Ubiquinol + NAD+. Ubiquinone + NADH + H+ + 4 H+ <=> Ubiquinol + NAD+ + 4 H+ (R11945, EC 7.1.1.2). Catalysed by NADH dehydrogenase (ubiquinone) Fe-S protein 1: 119804932, Ndufs1 (119820696); NADH dehydrogenase (ubiquinone) Fe-S protein 2: Ndufs2 (119827486); NADH dehydrogenase (ubiquinone) Fe-S protein 3: Ndufs3 (119814166); NADH dehydrogenase (ubiquinone) Fe-S protein 7: Ndufs7 (119821308); NADH dehydrogenase (ubiquinone) Fe-S protein 8: Ndufs8 (119814511); NADH dehydrogenase (ubiquinone) flavoprotein 1: Ndufv1 (119815378); NADH dehydrogenase (ubiquinone) flavoprotein 2: Ndufv2 (119821089).
  Ubiquinone + Succinate <=> Ubiquinol + Fumarate (R13223, EC 1.3.5.1). Catalysed by succinate dehydrogenase (ubiquinone) flavoprotein subunit: Sdha; succinate dehydrogenase (ubiquinone) iron-sulfur subunit: Sdhb.

Other genes on the map
  Ndufs4 (119810090): NADH dehydrogenase [ubiquinone] iron-sulfur protein 4, mitochondrial [K03937]
  119809107: NADH dehydrogenase (ubiquinone) Fe-S protein 5 [K03938]
  119803219: NADH dehydrogenase (ubiquinone) Fe-S protein 5 [K03938]
  119810541: NADH dehydrogenase (ubiquinone) Fe-S protein 5 [K03938]
  Ndufs5 (119816982): NADH dehydrogenase [ubiquinone] iron-sulfur protein 5 [K03938]
  119818379: NADH dehydrogenase (ubiquinone) Fe-S protein 5 [K03938]
  119825922: NADH dehydrogenase (ubiquinone) Fe-S protein 5 [K03938]
  Ndufs6 (119810417): NADH dehydrogenase [ubiquinone] iron-sulfur protein 6, mitochondrial [K03939]
  Ndufv3 (119823492): NADH dehydrogenase [ubiquinone] flavoprotein 3, mitochondrial isoform X1 [K03944]
  Ndufa1 (119804764): NADH dehydrogenase [ubiquinone] 1 alpha subcomplex subunit 1 [K03945]
  Ndufa2 (119814379): NADH dehydrogenase [ubiquinone] 1 alpha subcomplex subunit 2 [K03946]
  119808469: NADH dehydrogenase (ubiquinone) 1 alpha subcomplex subunit 2 [K03946]
  Ndufa3 (119821547): NADH dehydrogenase [ubiquinone] 1 alpha subcomplex subunit 3 [K03947]
  119822367: NADH dehydrogenase (ubiquinone) 1 alpha subcomplex subunit 3 [K03947]
  119816292: NADH dehydrogenase (ubiquinone) 1 alpha subcomplex subunit 3 [K03947]
  119817139: NADH dehydrogenase (ubiquinone) 1 alpha subcomplex subunit 3 [K03947]
  119800371: NADH dehydrogenase (ubiquinone) 1 alpha subcomplex subunit 4 [K03948]
  Coxfa4 (119808111): cytochrome c oxidase subunit NDUFA4 [K03948]
  Coxfa4l2 (119803343): NADH dehydrogenase [ubiquinone] 1 alpha subcomplex subunit 4-like 2 [K03948]
  119813558: NADH dehydrogenase (ubiquinone) 1 alpha subcomplex subunit 4 [K03948]
  Ndufa5 (119807886): NADH dehydrogenase [ubiquinone] 1 alpha subcomplex subunit 5 [K03949]
  119810302: NADH dehydrogenase (ubiquinone) 1 alpha subcomplex subunit 5 [K03949]
  Ndufa6 (119822816): NADH dehydrogenase [ubiquinone] 1 alpha subcomplex subunit 6 [K03950]
  119815606: NADH dehydrogenase (ubiquinone) 1 alpha subcomplex subunit 7 [K03951]
  Ndufa7 (119825491): NADH dehydrogenase [ubiquinone] 1 alpha subcomplex subunit 7 isoform X1 [K03951]
  Ndufa8 (119819937): NADH dehydrogenase [ubiquinone] 1 alpha subcomplex subunit 8 [K03952]
  Ndufa9 (119807526): NADH dehydrogenase [ubiquinone] 1 alpha subcomplex subunit 9, mitochondrial [K03953]
  Ndufa10 (119821505): NADH dehydrogenase [ubiquinone] 1 alpha subcomplex subunit 10, mitochondrial [K03954]
  119810151: NADH dehydrogenase (ubiquinone) 1 alpha subcomplex subunit 10 [K03954]
  Ndufab1 (119827973): acyl carrier protein, mitochondrial [K03955]
  119808788: NADH dehydrogenase (ubiquinone) 1 alpha/beta subcomplex 1, acyl-carrier protein [K03955]
  119812443: NADH dehydrogenase (ubiquinone) 1 alpha/beta subcomplex 1, acyl-carrier protein [K03955]
  119807454: NADH dehydrogenase (ubiquinone) 1 alpha/beta subcomplex 1, acyl-carrier protein [K03955]
  Ndufa11 (119810775): NADH dehydrogenase [ubiquinone] 1 alpha subcomplex subunit 11 [K03956]
  119811058: NADH dehydrogenase (ubiquinone) 1 alpha subcomplex subunit 11 [K03956]
  Ndufa12 (119803407): NADH dehydrogenase [ubiquinone] 1 alpha subcomplex subunit 12 [K11352]
  Ndufa13 (119813692): NADH dehydrogenase [ubiquinone] 1 alpha subcomplex subunit 13 [K11353]
  Ndufb1 (119818574): NADH dehydrogenase [ubiquinone] 1 beta subcomplex subunit 1 [K03957]
  119800598: NADH dehydrogenase (ubiquinone) 1 beta subcomplex subunit 2 [K03958]
  Ndufb2 (119806913): NADH dehydrogenase [ubiquinone] 1 beta subcomplex subunit 2, mitochondrial [K03958]
  Ndufb3 (119804078): NADH dehydrogenase [ubiquinone] 1 beta subcomplex subunit 3 [K03959]
  Ndufb4 (119825606): NADH dehydrogenase [ubiquinone] 1 beta subcomplex subunit 4 [K03960]
  Ndufb5 (119825940): NADH dehydrogenase [ubiquinone] 1 beta subcomplex subunit 5, mitochondrial [K03961]
  Ndufb6 (119825963): LOW QUALITY PROTEIN: NADH dehydrogenase [ubiquinone] 1 beta subcomplex subunit 6 [K03962]
  Ndufb7 (119801780): NADH dehydrogenase [ubiquinone] 1 beta subcomplex subunit 7 [K03963]
  Ndufb8 (119811753): NADH dehydrogenase [ubiquinone] 1 beta subcomplex subunit 8, mitochondrial isoform X1 [K03964]
  Ndufb9 (119823332): NADH dehydrogenase [ubiquinone] 1 beta subcomplex subunit 9 [K03965]
  Ndufb10 (119812927): NADH dehydrogenase [ubiquinone] 1 beta subcomplex subunit 10 [K03966]
  Ndufb11 (119804641): NADH dehydrogenase [ubiquinone] 1 beta subcomplex subunit 11, mitochondrial [K11351]
  Ndufc1 (119826441): NADH dehydrogenase [ubiquinone] 1 subunit C1, mitochondrial [K03967]
  119802653: NADH dehydrogenase (ubiquinone) 1 subunit C2 [K03968]
  119816634: ubiquinol-cytochrome c reductase iron-sulfur subunit [K00411; EC 7.1.1.8]
  119822897: ubiquinol-cytochrome c reductase cytochrome c1 subunit [K00413]
  119810716: cytochrome b-c1 complex subunit 1, mitochondrial [K00414]
  119818376: cytochrome b-c1 complex subunit 2, mitochondrial [K00415]
  119817782: ubiquinol-cytochrome c reductase subunit 6 [K00416]
  119823100: ubiquinol-cytochrome c reductase subunit 7 [K00417]
  119826150: ubiquinol-cytochrome c reductase subunit 7 [K00417]
  119812643: ubiquinol-cytochrome c reductase subunit 8 [K00418]
  119822943: ubiquinol-cytochrome c reductase subunit 10 [K00420]
  119824516: ubiquinol-cytochrome c reductase subunit 10 [K00420]
  119813325: protoheme IX farnesyltransferase, mitochondrial [K02257; EC 2.5.1.141]
  119801810: cytochrome c oxidase subunit 4 [K02263]
  119815669: cytochrome c oxidase subunit 4 [K02263]
  119808969: cytochrome c oxidase subunit 5a [K02264]
  119820956: cytochrome c oxidase subunit 5b [K02265]
  119800700: cytochrome c oxidase subunit 5b [K02265]
  119823348: cytochrome c oxidase subunit 5b [K02265]
  119824540: cytochrome c oxidase subunit 6a [K02266]
  119813186: cytochrome c oxidase subunit 6a [K02266]
  119826874: cytochrome c oxidase subunit 6a [K02266]
  119821317: cytochrome c oxidase subunit 6b [K02267]
  119803616: cytochrome c oxidase subunit 6b [K02267]
  119812348: cytochrome c oxidase subunit 6b [K02267]
  119820632: cytochrome c oxidase subunit 6b [K02267]
  119823502: cytochrome c oxidase subunit 6c [K02268]
  119804134: cytochrome c oxidase subunit 6c [K02268]
  Cox7a2l (119808129): cytochrome c oxidase subunit 7a [K02270]
  119821387: cytochrome c oxidase subunit 7a [K02270]
  119810497: cytochrome c oxidase subunit 7a [K02270]
  119820589: cytochrome c oxidase subunit 7a [K02270]
  119821824: cytochrome c oxidase subunit 7b [K02271]
  119824561: cytochrome c oxidase subunit 7b [K02271]
  119804752: cytochrome c oxidase subunit 7b [K02271]
  119807117: cytochrome c oxidase subunit 7b [K02271]
  119818750: cytochrome c oxidase subunit 7c [K02272]
  119809813: cytochrome c oxidase subunit 7c [K02272]
  119824069: cytochrome c oxidase subunit 7c [K02272]
  119822805: cytochrome c oxidase subunit 8 [K02273]
  119818361: cytochrome c oxidase subunit 8 [K02273]
  119806473: cytochrome c oxidase subunit 8 [K02273]
  119811757: cytochrome c oxidase assembly protein COX11, mitochondrial [K02258]
  119810243: LOW QUALITY PROTEIN: cytochrome c oxidase assembly protein COX15 homolog [K02259; EC 1.17.99.9]
  Cox15 (119823989): cytochrome c oxidase assembly protein COX15 homolog [K02259; EC 1.17.99.9]
  119808269: cytochrome c oxidase copper chaperone-like [K02260]
  119825659: cytochrome c oxidase copper chaperone [K02260]
  119807948: cytochrome c [K08738]
  119827640: cytochrome c [K08738]
  119812378: cytochrome c [K08738]
  119812503: cytochrome c [K08738]
  119819008: cytochrome c [K08738]
  119807481: cytochrome c [K08738]
  Atp5f1a (119814908): ATP synthase subunit alpha, mitochondrial [K02132]
  Atp5f1b (119803617): ATP synthase subunit beta, mitochondrial [K02133; EC 7.1.2.2]
  119801085: F-type H+-transporting ATPase subunit gamma [K02136]
  Atp5f1c (119816174): ATP synthase subunit gamma, mitochondrial isoform X1 [K02136]
  Atp5f1d (119821561): ATP synthase subunit delta, mitochondrial [K02134]
  Atp5f1e (119814896): ATP synthase subunit epsilon, mitochondrial [K02135]
  Atp5po (119824792): ATP synthase subunit O, mitochondrial [K02137]
  119825399: F-type H+-transporting ATPase subunit O [K02137]
  119813406: F-type H+-transporting ATPase subunit O [K02137]
  Atp5pb (119800757): ATP synthase F(0) complex subunit B1, mitochondrial [K02127]
  119807929: F-type H+-transporting ATPase subunit c [K02128]
  119827952: F-type H+-transporting ATPase subunit c [K02128]
  Atp5mc2 (119822775): ATP synthase F(0) complex subunit C2, mitochondrial [K02128]
  Atp5mc3 (119818833): ATP synthase F(0) complex subunit C3, mitochondrial [K02128]
  Atp5mc1 (119812397): ATP synthase F(0) complex subunit C1, mitochondrial [K02128]
  119826216: F-type H+-transporting ATPase subunit c [K02128]
  119807061: F-type H+-transporting ATPase subunit c [K02128]
  119817869: F-type H+-transporting ATPase subunit d [K02138]
  Atp5pd (119812417): ATP synthase subunit d, mitochondrial isoform X1 [K02138]
  119814658: ATP synthase subunit e, mitochondrial-like [K02129]
  119815865: ATP synthase subunit e, mitochondrial-like [K02129]
  119821449: ATP synthase subunit e, mitochondrial-like [K02129]
  Atp5me (119826897): ATP synthase subunit e, mitochondrial [K02129]
  119811739: ATP synthase subunit f, mitochondrial-like [K02130]
  Atp5mf (119825734): ATP synthase subunit f, mitochondrial [K02130]
  Atp5mg (119810785): ATP synthase subunit g, mitochondrial [K02140]
  Atp5pf (119824693): ATP synthase-coupling factor 6, mitochondrial [K02131]
  Atp6v1a (119824496): V-type proton ATPase catalytic subunit A [K02145; EC 7.1.2.2]
  Atp6v1b1 (119808023): LOW QUALITY PROTEIN: V-type proton ATPase subunit B, kidney isoform [K02147]
  Atp6v1b2 (119813387): V-type proton ATPase subunit B, brain isoform [K02147]
  Atp6v1c2 (119807856): V-type proton ATPase subunit C 2 isoform X1 [K02148]
  Atp6v1c1 (119823117): V-type proton ATPase subunit C 1 [K02148]
  119814857: V-type proton ATPase subunit D [K02149]
  Atp6v1d (119818609): V-type proton ATPase subunit D [K02149]
  Atp6v1e1 (119808179): V-type proton ATPase subunit E 1 [K02150]
  Atp6v1e2 (119808411): V-type proton ATPase subunit E 2 [K02150]
  Atp6v1f (119807656): V-type proton ATPase subunit F [K02151]
  Atp6v1g3 (119828141): V-type proton ATPase subunit G 3 isoform X1 [K02152]
  Atp6v1g2 (119822528): V-type proton ATPase subunit G 2 [K02152]
  Atp6v1g1 (119817591): V-type proton ATPase subunit G 1 [K02152]
  Atp6v1h (119826211): V-type proton ATPase subunit H isoform X1 [K02144]
  Atp6v0a1 (119811158): V-type proton ATPase 116 kDa subunit a1 isoform X1 [K02154]
  Tcirg1 (119811779): V-type proton ATPase 116 kDa subunit a3 [K02154]
  Atp6v0a2 (119824754): V-type proton ATPase 116 kDa subunit a2 [K02154]
  Atp6v0a4 (119806679): V-type proton ATPase 116 kDa subunit a isoform X1 [K02154]
  Atp6v0c (119812171): V-type proton ATPase 16 kDa proteolipid subunit [K02155]
  Atp6v0b (119816905): V-type proton ATPase 21 kDa proteolipid subunit [K03661]
  Atp6v0d1 (119801787): V-type proton ATPase subunit d 1 [K02146]
  Atp6v0d2 (119826034): V-type proton ATPase subunit d 2 [K02146]
  Atp6v0e1 (119812550): V-type proton ATPase subunit e 1 [K02153]
  Atp6v0e2 (119806372): V-type proton ATPase subunit e 2 [K02153]
  Atp6ap1 (119805330): V-type proton ATPase subunit S1 [K03662]
  Atp4a (119821880): LOW QUALITY PROTEIN: potassium-transporting ATPase alpha chain 1 [K01542; EC 7.2.2.19]
  Atp4b (119813512): potassium-transporting ATPase subunit beta [K01543; EC 7.2.2.19]
  Atp12a (119800127): potassium-transporting ATPase alpha chain 2 [K01544; EC 7.2.2.19]
  Ppa2 (119800892): inorganic pyrophosphatase 2, mitochondrial isoform X1 [K01507; EC 3.6.1.1]
  Ppa1 (119823259): inorganic pyrophosphatase [K01507; EC 3.6.1.1]
  Lhpp (119806551): phospholysine phosphohistidine inorganic pyrophosphate phosphatase isoform X1 [K11725; EC 3.6.1.1, 3.1.3.-]

Compounds on the reference map, across all species
H2O; ATP; NAD+; NADH; Oxygen; ADP; Orthophosphate; Diphosphate; Succinate; H+; Fumarate; Triphosphate

Name of this pathway: Oxidative phosphorylation - Arvicola amphibius (Eurasian water vole)
KEGG pathway aamp00190
Class: Metabolism > Energy metabolism

Modules complete in this genome
  NADH dehydrogenase (ubiquinone) Fe-S protein/flavoprotein complex, mitochondria (M00143)
  NADH dehydrogenase (ubiquinone) 1 alpha subcomplex (M00146)
  NADH dehydrogenase (ubiquinone) 1 beta subcomplex (M00147)
  Succinate dehydrogenase (ubiquinone) (M00148)
  V-type ATPase, eukaryotes (M00160)
